Organism: Oceanicola granulosus HTCC2516. Proteins placed by automatic annotation (unreviewed entries).

Sub-pathway: AMP from IMP
Step 1 of 2: adenylosuccinate synthase (EC 6.3.4.4). Genes: purA (OG2516_05243, Q2CIV3)
  IMP + L-aspartate + GTP = N(6)-(1,2-dicarboxyethyl)-AMP + GDP + phosphate + 2 H(+) [RHEA:15753]
Step 2 of 2: adenylosuccinate lyase (EC 4.3.2.2). Genes: OG2516_02299 (Q2CHR4)
  N(6)-(1,2-dicarboxyethyl)-AMP = fumarate + AMP [RHEA:16853]
  (2S)-2-[5-amino-1-(5-phospho-beta-D-ribosyl)imidazole-4-carboxamido]succinate = 5-amino-1-(5-phospho-beta-D-ribosyl)imidazole-4-carboxamide + fumarate [RHEA:23920]

Pathway: AMP biosynthesis via de novo pathway (purine metabolism) in Oceanicola granulosus HTCC2516.
